Organism: Geoalkalibacter subterraneus Red1, genome GCF_000827125.1 (Thermodesulfobacteriota); 11 of 18 orthologous groups of one pathway present.

- Pgi, Glucose-6-phosphate isomerase (COG0166; EC 5.3.1.9): GSUB_RS01630 (WP_040198901.1, 549 aa)
  alpha-D-glucose 6-phosphate = beta-D-fructose 6-phosphate
- PfkA, 6-phosphofructokinase, ATP- or PPi-dependent (COG0205; EC 2.7.1.11;EC 2.7.1.90): GSUB_RS02655 (WP_040199071.1, 398 aa), GSUB_RS04515 (WP_040199407.1, 320 aa)
  beta-D-fructose 6-phosphate + ATP = beta-D-fructose 1,6-bisphosphate + ADP + H(+); beta-D-fructose 6-phosphate + diphosphate = beta-D-fructose 1,6-bisphosphate + phosphate + H(+)
- RbsK, 6-phosphofructokinase, ribokinase family (COG0524; EC 2.7.1.11): GSUB_RS04675 (WP_040199441.1, 305 aa)
  beta-D-fructose 6-phosphate + ATP = beta-D-fructose 1,6-bisphosphate + ADP + H(+)
- Fba, Fructose bisphosphate aldolase, class II (COG0191; EC 4.1.2.13): GSUB_RS13260 (WP_040201214.1, 326 aa)
  beta-D-fructose 1,6-bisphosphate = D-glyceraldehyde 3-phosphate + dihydroxyacetone phosphate
- TpiA, Triosephosphate isomerase (COG0149; EC 5.3.1.1): GSUB_RS09410 (WP_040200456.1, 252 aa)
  D-glyceraldehyde 3-phosphate = dihydroxyacetone phosphate
- GapA, Glyceraldehyde-3-phosphate dehydrogenase (COG0057; EC 1.2.1.12): GSUB_RS09400 (WP_040200452.1, 333 aa), GSUB_RS11235 (WP_040200864.1, 335 aa), GSUB_RS13265 (WP_040201215.1, 481 aa)
  D-glyceraldehyde 3-phosphate + phosphate + NAD(+) = (2R)-3-phospho-glyceroyl phosphate + NADH + H(+)
- Pgk, 3-phosphoglycerate kinase (COG0126; EC 2.7.2.3): GSUB_RS09405 (WP_040200454.1, 396 aa)
  (2R)-3-phosphoglycerate + ATP = (2R)-3-phospho-glyceroyl phosphate + ADP
- GpmI, Phosphoglycerate mutase, BPG-independent (COG0696; EC 5.4.2.12): GSUB_RS02070 (WP_040198977.1, 516 aa)
  (2R)-2-phosphoglycerate = (2R)-3-phosphoglycerate
- ApgM, Phosphoglycerate mutase, BPG-independent, archaeal type (COG3635; EC 5.4.2.12): GSUB_RS06810 (WP_040199891.1, 402 aa)
  (2R)-2-phosphoglycerate = (2R)-3-phosphoglycerate
- Eno, Enolase (COG0148; EC 4.2.1.11): GSUB_RS10520 (WP_040200719.1, 429 aa)
  (2R)-2-phosphoglycerate = phosphoenolpyruvate + H2O
- PykF, Pyruvate kinase (COG0469; EC 2.7.1.40): GSUB_RS00070 (WP_040198541.1, 482 aa)
  pyruvate + ATP = phosphoenolpyruvate + ADP + H(+)
Not found in this genome: Glk (COG0837), Hxk (COG5026), OxdD (COG2140), Pfk2 (COG4809), Fba1 (COG3588), FbaB (COG1830), GpmA (COG0588)

Pathway or system: Glycolysis.
